Photosynthesis > photophosphorylation > ATP synthase complex > peripheral CF1 subcomplex > subunit gamma
Davidia involucrata, MapMan bin assignment (PLAZA 5.0)

Identifier: 1.1.9.2.3
Parent bin: Photosynthesis > photophosphorylation > ATP synthase complex > peripheral CF1 subcomplex

Genes assigned to this bin (2):
- Dinv40762
- Dinv13895
